A KEGG organism pathway
Organism: Methylomarinum roseum (Prokaryotes > Bacteria > other Gammaproteobacteria > Methylomarinum)
The steps and any description are KEGG's general ones. This genome's genes are matched to them by orthology.

## Genes
  Q9L42_006355: D-alanine--D-alanine ligase [K01921; EC 6.3.2.4]
  alr (Q9L42_012480): (GenBank) alanine racemase [K01775; EC 5.1.1.1]
  alr (Q9L42_018580): (GenBank) alanine racemase [K01775; EC 5.1.1.1]
  murF (Q9L42_006320): (GenBank) UDP-N-acetylmuramoyl-tripeptide--D-alanyl-D-alanine ligase [K01929; EC 6.3.2.10]
  mraY (Q9L42_006325): (GenBank) phospho-N-acetylmuramoyl-pentapeptide-transferase [K01000; EC 2.7.8.13]
  murG (Q9L42_006340): (GenBank) undecaprenyldiphospho-muramoylpentapeptide beta-N-acetylglucosaminyltransferase [K02563; EC 2.4.1.227]

Name of this pathway: Vancomycin resistance - Methylomarinum roseum
KEGG pathway mech01502
Class: Human Diseases > Drug resistance: antimicrobial

Vancomycin (VCM) is a glycopeptide antibiotic agent that inhibits the synthesis of peptidolgycan in the production of bacterial cell walls. It is active in most Gram-positive bacteria and acts by binding to the D-Ala-D-Ala C-terminus of pentapeptide, thus blocking the addition of subunits to the peptidoglycan backbone. The resistance to VCM was first described among enterococci in the late 1980s in Europe. Subsequently, vancomycin-resistant enteococci (VRE) have been observed in many countries. The genes encoding resistance are carried on plasmids that can tranfer themselves from cell to cell and on tranponsons that can jump from plamids to the chromosome. Up to now, at least six resistance operon types are characterized, namely VanA, VanB, VanC, VanD, VanE and VanG. The VanA and VanB operons are detected on plasmids or in the chromosome, whereas the rest are found in the chromosome. In addition, Streptomyces, which is non-pathogenic, non-glycopeptide-producing actinomycete, also shows high-level resistance to VCM. In Streptomyces, novel genes (vanK and vanJ) are characterized with no counterparts found in the resistance clusters of pathogenic bacteria. The expression of vancomycin resistance pathway is induced by the VanS-VanR two component system, and D-Ala-D-Lac or D-Ala-D-Ser dipsipeptides are formed in place of D-Ala-D-Ala dipeptide. Thus, VCM cannot bind to pentadepsipeptide[D-Lac] or pentadepsipeptide[D-Ser]. The D-Ala-D-Lac variation shows high levels of resistance to VCM, especially in VanA type, wheras the D-Ala-D-Ser variation shows low levels of resistance. The modified pepidoglycan can interact with cross-linking enzymes (PBPs), thus cell wall is successfully formed.
